Bacterial cellulose biosynthesis in Muricoccus pecuniae

Class: Glycan metabolism. Proteins placed by automatic annotation (unreviewed entries).

Member: cellulose synthase (UDP-forming) (EC 2.4.1.12). Genes: FHS87_003135 (A0A840YFS1), FHS87_002002 (A0A840YHG1)
  [(1->4)-beta-D-glucosyl](n) + UDP-alpha-D-glucose = [(1->4)-beta-D-glucosyl](n+1) + UDP + H(+) [RHEA:19929]
Other members. Genes: FHS87_003134 (A0A840Y5I4), FHS87_002001 (A0A840YCX5)
